Biotin biosynthesis in Paenarthrobacter aurescens TC1

Class: Cofactor biosynthesis. Proteins placed by automatic annotation (unreviewed entries).

Sub-pathway: 7,8-diaminononanoate from 8-amino-7-oxononanoate (SAM route)
Step 1 of 1: adenosylmethionine--8-amino-7-oxononanoate transaminase (EC 2.6.1.62). Genes: bioA (AAur_1089, A1R3R5)
  (8S)-8-amino-7-oxononanoate + S-adenosyl-L-methionine = S-adenosyl-4-methylsulfanyl-2-oxobutanoate + (7R,8S)-7,8-diammoniononanoate [RHEA:16861]

Sub-pathway: biotin from 7,8-diaminononanoate
Step 1 of 2: dethiobiotin synthase (EC 6.3.3.3). Genes: bioD (AAur_1087, A1R3R3)
  (7R,8S)-7,8-diammoniononanoate + CO2 + ATP = (4R,5S)-dethiobiotin + ADP + phosphate + 3 H(+) [RHEA:15805]
